Cysteine and methionine metabolism in Actinosynnema pretiosum
Subsystem of ATCC31280 (hongzhonglu/AlphaGEM), a genome-scale metabolic model of Actinosynnema pretiosum. It holds 19 reactions and 27 genes.

reaction | equation | compartment | EC | gene rule | PMID
5-Methylthio-5-deoxy-D-ribose-1-phosphate ketol-isomerase | methylthioribose-1-phosphate ⇌ methylthioribulose-1-phosphate | cytosol | 5.3.1.23 | 42197.4.peg.973 | -
S-Methyl-5-thio-D-ribulose-1-phosphate hydro-lyase | methylthioribulose-1-phosphate → H2O + 2,3-diketo5-methylthio-1-phosphopentane | cytosol | 4.2.1.109 | 42197.4.peg.975 | -
2 3 diketo 5 methylthiopentyl 1 phosphate keto enol isomerase | 2,3-diketo5-methylthio-1-phosphopentane ⇌ 2-Hydroxy-3-keto-5-methylthiopentenyl-1-phosphate | cytosol | 3.1.3.77, 5.3.2.5 | 42197.4.peg.974 | -
2 hydroxy 5 methylthio 3 oxopent 1 enyl phosphate phosphohydrolase | H2O + 2-Hydroxy-3-keto-5-methylthiopentenyl-1-phosphate → Phosphate + 1,2-dihydroxy-3-keto-5-methylthiopentene | cytosol | 3.1.3.77, 3.1.3.87 | 42197.4.peg.974 | -
1 2 dihydroxy 5 methylthiopent 1 en 3 one oxygen oxidoreductase formate forming | O2 + 1,2-dihydroxy-3-keto-5-methylthiopentene → 2 H+ + Formate + 4-methylthio 2-oxobutyrate | cytosol | 1.13.11.54 | 42197.4.peg.976 | -
2-keto-4-methylthiobutyrate transamination | L-Glutamate + 4-methylthio 2-oxobutyrate ⇌ L-Methionine + 2-Oxoglutarate | cytosol | 2.6.1.5, 2.6.1.57 | 42197.4.peg.2776 or 42197.4.peg.6881 | -
5 Methyltetrahydropteroyltri L glutamate L homocysteine S methyltransferase | Homocysteine + 5-Methyltetrahydropteroyltri-L-glutamate ⇌ L-Methionine + Tetrahydropteroyltri-L-glutamate | cytosol | 2.1.1.14 | 42197.4.peg.3188 | -
ATP L methionine S adenosyltransferase | H2O + L-Methionine + ATP → PPi + H+ + S-Adenosyl-L-methionine + Phosphate | cytosol | 2.5.1.6 | 42197.4.peg.3211 or 42197.4.peg.5415 | -
L-methionine:oxidized-thioredoxin S-oxidoreductase | H2O + L-Methionine + trdox ⇌ trdrd + L-Methionine S-oxide | cytosol | 1.8.4.13, 1.8.4.14 | 42197.4.peg.4253 | -
O acetyl L homoserine acetate lyase L homocysteine forming | H2S2O3 + trdrd + O-Acetyl-L-homoserine → H+ + Acetate + Homocysteine + Sulfite + trdox | cytosol | - | 42197.4.peg.4107 | -
3-Mercaptopyruvate:cyanide sulfurtransferase | Sulfite + Mercaptopyruvate ⇌ Pyruvate + H2S2O3 | cytosol | 2.8.1.2 | 42197.4.peg.5832 | -
5-Methyltetrahydrofolate:L-homocysteine S-methyltransferase | 5-Methyltetrahydrofolate + Homocysteine ⇌ L-Methionine + Tetrahydrofolate | cytosol | 2.1.1.13 | 42197.4.peg.5105 or 42197.4.peg.2290 | -
L methionine methanethiol lyase deaminating2 oxobutanoate forming | H2O + L-Methionine ⇌ NH3 + 2-Oxobutyrate + MTTL | cytosol | 4.4.1.11 | 42197.4.peg.4730 | -
S-Adenosyl-L-homocysteine hydrolase | H2O + S-Adenosyl-homocysteine ⇌ Homocysteine + Adenosine | cytosol | 3.3.1.1 | (42197.4.peg.6427 or 42197.4.peg.3210) or 42197.4.peg.2556 | -
Acetyl-CoA:L-homoserine O-acetyltransferase | Acetyl-CoA + L-Homoserine → CoA + O-Acetyl-L-homoserine | cytosol | 2.3.1.31 | 42197.4.peg.6351 or 42197.4.peg.5641 | -
O acetyl L homoserine hydrogen sulfide S 3 amino 3 carboxypropyltransferase | H2S + O-Acetyl-L-homoserine → Acetate + Homocysteine | cytosol | 2.5.1.49, 4.2.99.10 | 42197.4.peg.4107 | -
O3 acetyl L serine hydrogen sulfide 2 amino 2 carboxyethyltransferase | O-Acetyl-L-serine + H2S → Acetate + L-Cysteine | cytosol | 2.5.1.47, 2.5.1.65 | (42197.4.peg.4623 or 42197.4.peg.4973) or (42197.4.peg.6800 or 42197.4.peg.1000 or 42197.4.peg.3890) | -
L Cysteine hydrogen sulfide lyase deaminating pyruvate forming | H2O + L-Cysteine → H+ + NH3 + Pyruvate + H2S | cytosol | 4.1.99.1, 4.4.1.1, 4.4.1.28 | 42197.4.peg.6096 or 42197.4.peg.682 | -
O4 succinyl L homoserine hydrogen sulfide S 3 amino 3 carboxypropyltransferase | H2S + O-Succinyl-L-homoserine → Homocysteine + Succinate | cytosol | 2.5.1.-, 2.5.1.48 | 42197.4.peg.4107 | -